Organism: Capsicum annuum
Source: MapMan bin assignment (PLAZA 5.0)

Genes assigned to this bin (2):
- CAN.G786.37
- CAN.G853.6

MapMan bin: Protein homeostasis > protein quality control > smallHsp holdase chaperone activities > class-ER protein
Identifier: 19.1.8.12
Parent bin: Protein homeostasis > protein quality control > smallHsp holdase chaperone activities
